N-acetylmuramate degradation in Paenibacillus paeoniae

Class: Amino-sugar metabolism. Proteins placed by automatic annotation (unreviewed entries).

Member: N-acetylmuramic acid 6-phosphate etherase (EC 4.2.1.126). Genes: murQ (DX130_18820, A0A371P8G3)
  N-acetyl-D-muramate 6-phosphate + H2O = N-acetyl-D-glucosamine 6-phosphate + (R)-lactate [RHEA:26410]
